Riboflavin biosynthesis in Aporhodopirellula sallentina SM41

Class: Cofactor biosynthesis. Proteins placed by automatic annotation (unreviewed entries).

Sub-pathway: 2-hydroxy-3-oxobutyl phosphate from D-ribulose 5-phosphate
Step 1 of 1: 3,4-dihydroxy-2-butanone-4-phosphate synthase (EC 4.1.99.12); GTP cyclohydrolase II (EC 3.5.4.25). Genes: ribA (RSSM_03947, M5TZJ4)
  D-ribulose 5-phosphate = (2S)-2-hydroxy-3-oxobutyl phosphate + formate + H(+) [RHEA:18457]
  GTP + 4 H2O = 2,5-diamino-6-hydroxy-4-(5-phosphoribosylamino)-pyrimidine + formate + 2 phosphate + 3 H(+) [RHEA:23704]

Sub-pathway: 5-amino-6-(D-ribitylamino)uracil from GTP
Step 2 of 4: diaminohydroxyphosphoribosylaminopyrimidine deaminase (EC 3.5.4.26); 5-amino-6-(5-phosphoribosylamino)uracil reductase (EC 1.1.1.193). Genes: RSSM_01573 (M5U6S2)
  2,5-diamino-6-hydroxy-4-(5-phosphoribosylamino)-pyrimidine + H2O + H(+) = 5-amino-6-(5-phospho-D-ribosylamino)uracil + NH4(+) [RHEA:21868]
  5-amino-6-(5-phospho-D-ribitylamino)uracil + NADP(+) = 5-amino-6-(5-phospho-D-ribosylamino)uracil + NADPH + H(+) [RHEA:17845]

Sub-pathway: riboflavin from 2-hydroxy-3-oxobutyl phosphate and 5-amino-6-(D-ribitylamino)uracil
Step 1 of 2: 6,7-dimethyl-8-ribityllumazine synthase (EC 2.5.1.78). Genes: ribH (RSSM_01532, M5ULV8)
  (2S)-2-hydroxy-3-oxobutyl phosphate + 5-amino-6-(D-ribitylamino)uracil = 6,7-dimethyl-8-(1-D-ribityl)lumazine + phosphate + 2 H2O + H(+) [RHEA:26152]
